Protein translocation > endoplasmic reticulum > co-translational insertion system > Sec61 subcomplex
Chara braunii, MapMan bin assignment (PLAZA 5.0)

Identifier: 23.3.1.3
Parent bin: Protein translocation > endoplasmic reticulum > co-translational insertion system
Child terms with annotated genes: Protein translocation > endoplasmic reticulum > co-translational insertion system > Sec61 subcomplex > subunit alpha (1); Protein translocation > endoplasmic reticulum > co-translational insertion system > Sec61 subcomplex > subunit beta (2); Protein translocation > endoplasmic reticulum > co-translational insertion system > Sec61 subcomplex > subunit gamma (1)

Protein translocation > endoplasmic reticulum > co-translational insertion system > Sec61 subcomplex > subunit alpha (1):
CBR_g36921

Protein translocation > endoplasmic reticulum > co-translational insertion system > Sec61 subcomplex > subunit beta (2):
CBR_g22251, CBR_g22253

Protein translocation > endoplasmic reticulum > co-translational insertion system > Sec61 subcomplex > subunit gamma (1):
CBR_g23901
